Organism: Kangiella koreensis DSM 16069. Proteins placed by automatic annotation (unreviewed entries).

Sub-pathway: lipid IV(A) from (3R)-3-hydroxytetradecanoyl-[acyl-carrier-protein] and UDP-N-acetyl-alpha-D-glucosamine
Step 1 of 6: acyl-[acyl-carrier-protein]--UDP-N-acetylglucosamine O-acyltransferase (EC 2.3.1.129). Genes: lpxA (Kkor_1900, C7R5Y6)
  a (3R)-hydroxyacyl-[ACP] + UDP-N-acetyl-alpha-D-glucosamine = a UDP-3-O-[(3R)-3-hydroxyacyl]-N-acetyl-alpha-D-glucosamine + holo-[ACP] [RHEA:67812]
Step 2 of 6: UDP-3-O-acyl-N-acetylglucosamine deacetylase (EC 3.5.1.108). Genes: lpxC (Kkor_0695, C7R9M4)
  a UDP-3-O-[(3R)-3-hydroxyacyl]-N-acetyl-alpha-D-glucosamine + H2O = a UDP-3-O-[(3R)-3-hydroxyacyl]-alpha-D-glucosamine + acetate [RHEA:67816]
Step 4 of 6: UDP-2,3-diacylglucosamine diphosphatase (EC 3.6.1.54). Genes: lpxH (Kkor_1967, C7R6E9)
  UDP-2-N,3-O-bis[(3R)-3-hydroxytetradecanoyl]-alpha-D-glucosamine + H2O = 2-N,3-O-bis[(3R)-3-hydroxytetradecanoyl]-alpha-D-glucosaminyl 1-phosphate + UMP + 2 H(+) [RHEA:25213]
Step 6 of 6: tetraacyldisaccharide 4'-kinase (EC 2.7.1.130). Genes: lpxK (Kkor_1374, C7RBZ5)
  a lipid A disaccharide + ATP = a lipid IVA + ADP + H(+) [RHEA:67840]

Pathway: lipid IV(A) biosynthesis (glycolipid biosynthesis) in Kangiella koreensis DSM 16069.
